Terpenoid backbone biosynthesis in Turicimonas muris YL45
Subsystem of AGORA2 Turicimonas muris YL45, a genome-scale metabolic model of Turicimonas muris YL45, version 2.01. It holds 14 reactions and 8 genes.

1. 1-deoxy-D-xylulose 5-phosphate synthase (DXPS), EC 4.1.3.37
   Glyceraldehyde 3-phosphate + H+ + Pyruvate => CO2 + 1-deoxy-D-xylulose 5-phosphate  (cytosol)
   Genes: ADH67_RS10435

2. 1-deoxy-D-xylulose reductoisomerase, reversible (DXPRIr), EC 1.1.1.267
   1-deoxy-D-xylulose 5-phosphate + H+ + NADPH <=> 2-C-methyl-D-erythritol 4-phosphate + NADP+  (cytosol)
   Genes: ADH67_RS05750

3. 2-C-methyl-D-erythritol 4-phosphate cytidylyltransferase (MEPCT), EC 2.7.7.60
   2-C-methyl-D-erythritol 4-phosphate + CTP + H+ => 4-(cytidine 5-diphospho)-2-C-methyl-D-erythritol + Diphosphate  (cytosol)
   Genes: ADH67_RS10485

4. 4-(cytidine 5-diphospho)-2-C-methyl-D-erythritol kinase (CDPMEK), EC 2.7.1.148
   4-(cytidine 5-diphospho)-2-C-methyl-D-erythritol + ATP => 2-phospho-4-(cytidine 5-diphospho)-2-C-methyl-D-erythritol + ADP + H+  (cytosol)
   Genes: ADH67_RS04280

5. 2-C-methyl-D-erythritol 2,4-cyclodiphosphate synthase (MECDPS), EC 4.6.1.12
   2-phospho-4-(cytidine 5-diphospho)-2-C-methyl-D-erythritol => 2-C-methyl-D-erythritol 2,4-cyclodiphosphate + CMP  (cytosol)
   Genes: ADH67_RS10490

6. 2C-methyl-D-erythritol 2,4 cyclodiphosphate dehydratase (MECDPDH2), EC 1.17.7.1
   2-C-methyl-D-erythritol 2,4-cyclodiphosphate + NADH => 1-hydroxy-2-methyl-2-(E)-butenyl 4-diphosphate + H2O + NAD+  (cytosol)
   Genes: ADH67_RS00490

7. 1-hydroxy-2-methyl-2-(E)-butenyl 4-diphosphate reductase (dmpp) (DMPPS), EC 1.17.1.2
   1-hydroxy-2-methyl-2-(E)-butenyl 4-diphosphate + H+ + NADH => Dimethylallyl diphosphate + H2O + NAD+  (cytosol)
   Genes: ADH67_RS01085

8. 4-hydroxy-3-methylbut-2-enyl diphosphate reductase (NADP), reversible (DMPPS2r), EC 1.17.1.2
   1-hydroxy-2-methyl-2-(E)-butenyl 4-diphosphate + H+ + NADPH <=> Dimethylallyl diphosphate + H2O + NADP+  (cytosol)
   Genes: ADH67_RS01085

9. 1-hydroxy-2-methyl-2-(E)-butenyl 4-diphosphate reductase (ipdp) (IPDPS), EC 1.17.1.2
   1-hydroxy-2-methyl-2-(E)-butenyl 4-diphosphate + H+ + NADH => H2O + Isopentenyl diphosphate + NAD+  (cytosol)
   Genes: ADH67_RS01085

10. geranylgeranyltranstransferase (GGTT), EC 2.5.1.81
   2-trans,6-trans,10-trans-geranylgeranyl diphosphate(3-) + Isopentenyl diphosphate => all-trans-Pentaprenyl diphosphate + Diphosphate  (cytosol)
   Genes: ADH67_RS07520

11. trans-pentaprenyltranstransferase (PPTT), EC 2.5.1.90
   Isopentenyl diphosphate + all-trans-Pentaprenyl diphosphate => all-trans-Hexaprenyl diphosphate + Diphosphate  (cytosol)
   Genes: ADH67_RS07520

12. trans-hexaprenyltranstransferase (HEXTT), EC 2.5.1.30
   all-trans-Hexaprenyl diphosphate + Isopentenyl diphosphate => all-trans-Heptaprenyl diphosphate + Diphosphate  (cytosol)
   Genes: ADH67_RS07520

13. all-trans-Heptaprenyltransferase (HETT), EC 2.5.1.90
   all-trans-Heptaprenyl diphosphate + Isopentenyl diphosphate => all-trans-Octaprenyl diphosphate + Diphosphate  (cytosol)
   Genes: ADH67_RS07520

14. isopentenyl-diphosphateNAD(P)+ oxidoreductase (IPDPS2), EC 1.17.1.2
   1-hydroxy-2-methyl-2-(E)-butenyl 4-diphosphate + H+ + NADPH => H2O + Isopentenyl diphosphate + NADP+  (cytosol)
   Genes: ADH67_RS01085

Genes: ADH67_RS04280, ADH67_RS01085, ADH67_RS05750, ADH67_RS10435, ADH67_RS07520, ADH67_RS00490, ADH67_RS10490, ADH67_RS10485